L-proline biosynthesis in Mesonia hippocampi

Class: Amino-acid biosynthesis. Proteins placed by automatic annotation (unreviewed entries).

Sub-pathway: L-proline from L-glutamate 5-semialdehyde
Step 1 of 1: pyrroline-5-carboxylate reductase (EC 1.5.1.2). Genes: proC (GGR32_001332, A0A840EPP9)
  L-proline + NADP(+) = (S)-1-pyrroline-5-carboxylate + NADPH + 2 H(+) [RHEA:14109]
  L-proline + NAD(+) = (S)-1-pyrroline-5-carboxylate + NADH + 2 H(+) [RHEA:14105]

Not placed at a step:
Other members. Genes: GGR32_001501 (A0A840EQ51)
